Menaquinone biosynthesis in Mesorhizobium amorphae CCNWGS0123

Class: Quinol/quinone metabolism. Proteins placed by automatic annotation (unreviewed entries).

Sub-pathway: menaquinol from 1,4-dihydroxy-2-naphthoate
Step 2 of 2: demethylmenaquinone methyltransferase (EC 2.1.1.163); 2-methoxy-6-polyprenyl-1,4-benzoquinol methylase (EC 2.1.1.201). Genes: ubiE (MEA186_17958, G6YCB0)
  a 2-demethylmenaquinol + S-adenosyl-L-methionine = a menaquinol + S-adenosyl-L-homocysteine + H(+) [RHEA:42640]
  a 2-methoxy-6-(all-trans-polyprenyl)benzene-1,4-diol + S-adenosyl-L-methionine = a 5-methoxy-2-methyl-3-(all-trans-polyprenyl)benzene-1,4-diol + S-adenosyl-L-homocysteine + H(+) [RHEA:28286]
